A KEGG organism pathway
Organism: Fulvivirga ulvae (Prokaryotes > Bacteria > Bacteroidota > Fulvivirga)
Derived from the reference map by orthology, which does not show that the pathway is active here.

[Reaction sequence 1 (genes listed for only part of it)]
1. Phenylacetic acid => Phenylacetyl-CoA. ATP + Phenylacetic acid + CoA <=> AMP + Diphosphate + Phenylacetyl-CoA (R02539, EC 6.2.1.30). Catalysed by phenylacetate-CoA ligase: LVD17_13395.
2. Phenylacetyl-CoA => 2-(1,2-Epoxy-1,2-dihydrophenyl)acetyl-CoA. Phenylacetyl-CoA + Oxygen + NADPH + H+ <=> 2-(1,2-Epoxy-1,2-dihydrophenyl)acetyl-CoA + H2O + NADP+ (R09838, EC 1.14.13.149). Catalysed by ring-1,2-phenylacetyl-CoA epoxidase subunit PaaA: paaA (LVD17_17960); ring-1,2-phenylacetyl-CoA epoxidase subunit PaaC: paaC (LVD17_17950); ring-1,2-phenylacetyl-CoA epoxidase subunit PaaD: paaJ (LVD17_17945); ring-1,2-phenylacetyl-CoA epoxidase subunit PaaE: LVD17_00885.
3. 2-(1,2-Epoxy-1,2-dihydrophenyl)acetyl-CoA <=> 2-Oxepin-2(3H)-ylideneacetyl-CoA (R09837, EC 5.3.3.18). Catalysed by 2-(1,2-epoxy-1,2-dihydrophenyl)acetyl-CoA isomerase: LVD17_04480.
4. 2-Oxepin-2(3H)-ylideneacetyl-CoA => 3-Oxo-5,6-dehydrosuberyl-CoA semialdehyde. Reaction R09836. No gene is listed for this step.
5. 3-Oxo-5,6-dehydrosuberyl-CoA semialdehyde => 3-Oxo-5,6-dehydrosuberyl-CoA. Reaction R09820. No gene is listed for this step.
6. 3-Oxo-5,6-dehydrosuberyl-CoA => 5-Carboxy-2-pentenoyl-CoA. 3-Oxo-5,6-dehydrosuberyl-CoA + CoA <=> 5-Carboxy-2-pentenoyl-CoA + Acetyl-CoA (R09839, EC 2.3.1.223). Catalysed by 2-(1,2-epoxy-1,2-dihydrophenyl)acetyl-CoA isomerase: LVD17_04480.
7. 5-Carboxy-2-pentenoyl-CoA => (3S)-3-Hydroxyadipyl-CoA. 5-Carboxy-2-pentenoyl-CoA + H2O <=> (3S)-3-Hydroxyadipyl-CoA (R06942, EC 4.2.1.17). Catalysed by enoyl-CoA hydratase: LVD17_03980.
8. (3S)-3-Hydroxyadipyl-CoA => 3-Oxoadipyl-CoA. (3S)-3-Hydroxyadipyl-CoA + NAD+ <=> 3-Oxoadipyl-CoA + NADH + H+ (R06941, EC 1.1.1.157). Catalysed by 3-hydroxybutyryl-CoA dehydrogenase: LVD17_10755, LVD17_11665, LVD17_20850, LVD17_26665.
9. 3-Oxoadipyl-CoA => Succinyl-CoA. Reaction R00829. No gene is listed for this step.

[Further reactions]
* 4-Hydroxy-2-oxopentanoate => Acetaldehyde. Acetaldehyde + Pyruvate <=> 4-Hydroxy-2-oxopentanoate (R00750, EC 4.1.3.39). Catalysed by 4-hydroxy 2-oxovalerate aldolase: LVD17_10815, LVD17_25545.
* Phenylpyruvate <=> L-Phenylalanine. L-Phenylalanine + 2-Oxoglutarate <=> Phenylpyruvate + L-Glutamate (R00694, EC 2.6.1.1, 2.6.1.9). Catalysed by aspartate aminotransferase: LVD17_13110; histidinol-phosphate aminotransferase: hisC (LVD17_18850).
* D-Phenylalanine => Phenylpyruvate. D-Phenylalanine + H2O + Quinone <=> Phenylpyruvate + Ammonia + Hydroquinone (R01374, EC 1.4.5.1). Catalysed by D-amino-acid dehydrogenase: LVD17_17545.
* Phenylpyruvate => 2-Hydroxyphenylacetate. Phenylpyruvate + Oxygen <=> 2-Hydroxyphenylacetate + CO2 (R01372, EC 1.13.11.27). Catalysed by 4-hydroxyphenylpyruvate dioxygenase: hppD (LVD17_01830).
* L-Phenylalanine => 2-Phenylacetamide. L-Phenylalanine + Oxygen <=> 2-Phenylacetamide + CO2 (R00698, EC 1.11.1.21). Catalysed by catalase-peroxidase: katG (LVD17_22505), katG (LVD17_26275).
* L-Phenylalanine => Phenethylamine. L-Phenylalanine <=> Phenethylamine + CO2 (R00699, EC 4.1.1.28). Catalysed by aromatic-L-amino-acid/L-tryptophan decarboxylase: LVD17_17005, LVD17_25625.

This pathway is Phenylalanine metabolism - Fulvivirga ulvae.
KEGG pathway fua00360
Class: Metabolism > Amino acid metabolism
